Gut microbiome atlas model msp_1373: Amino sugar and nucleotide sugar metabolism
Organism: unclassified Clostridiales 2 (metagenomic species pangenome msp_1373)
8 reactions.
The model file names no subsystems; reactions are grouped by the subsystem or pathway that their identifiers have in BiGG, VMH, KEGG or MetaCyc, so a group may be only a fragment of its pathway.

1. Hexosaminidase, EC 3.2.1.52
   H2O + Chitobiose -> 2 N-Acetyl-D-glucosamine  (cytosol)

2. D-Glucosamine 1-phosphate 1,6-phosphomutase, EC 5.4.2.10, 5.4.2.2
   D-Glucosamine1-phosphate <-> D-Glucosamine phosphate  (cytosol)

3. Acetyl-CoA:D-glucosamine-1-phosphate N-acetyltransferase, EC 2.3.1.157, 2.3.1.4
   Acetyl-CoA + D-Glucosamine1-phosphate -> CoA + H+ + N-Acetyl-D-glucosamine1-phosphate  (cytosol)

4. UTP:N-acetyl-alpha-D-glucosamine-1-phosphate uridylyltransferase, EC 2.7.7.23
   UTP + N-Acetyl-D-glucosamine1-phosphate <-> PPi + UDP-N-acetylglucosamine  (cytosol)

5. Phosphoenolpyruvate:UDP-N-acetyl-D-glucosamine, EC 2.5.1.7
   UDP-N-acetylglucosamine + Phosphoenolpyruvate <-> Phosphate + H+ + UDP-N-acetylglucosamine enolpyruvate  (cytosol)

6. UDP-N-acetylmuramate:NADP+ oxidoreductase, EC 1.1.1.158
   NADH + H+ + UDP-N-acetylglucosamine enolpyruvate -> NAD + UDP-MurNAc  (cytosol)

7. UDP-N-acetylmuramate:NADP+ oxidoreductase, EC 1.1.1.158
   NADPH + H+ + UDP-N-acetylglucosamine enolpyruvate -> NADP + UDP-MurNAc  (cytosol)

8. rxn04703, EC 1.1.1.-
   H2O + 2 NAD + UDP-N-acetyl-D-galactosamine -> 2 NADH + 3 H+ + UDP-N-acetyl-D-galactosaminuronic acid  (cytosol)